Organism: Desulfolutivibrio sulfodismutans. Proteins placed by automatic annotation (unreviewed entries).

Sub-pathway: acetyl-CoA from acetate
Step 1 of 2: acetate kinase (EC 2.7.2.1). Genes: ackA (G3N56_10615, A0A7K3NLX8)
  acetate + ATP = acetyl phosphate + ADP [RHEA:11352]
Step 2 of 2: phosphate acetyltransferase (EC 2.3.1.8). Genes: pta (G3N56_10610, A0A7K3NLW4)
  acetyl-CoA + phosphate = acetyl phosphate + CoA [RHEA:19521]

Pathway: acetyl-CoA biosynthesis (metabolic intermediate biosynthesis) in Desulfolutivibrio sulfodismutans.
